Organism: Rhodobacter capsulatus SB 1003, genome GCF_000021865.1 (Alphaproteobacteria); 8 of 9 orthologous groups of one pathway present.

- SecA, Preprotein translocase subunit SecA (COG0653): RCAP_RS01140 (WP_013065967.1, 904 aa)
- SecB, Preprotein translocase subunit SecB (COG1952): RCAP_RS00145 (WP_013065776.1, 164 aa)
- SecE, Preprotein translocase subunit SecE (COG0690): RCAP_RS01470 (WP_013066032.1, 60 aa)
- SecG, Protein translocase subunit SecG (COG1314): RCAP_RS03765 (WP_013066495.1, 147 aa)
- SecY, Preprotein translocase subunit SecY (COG0201): RCAP_RS01650 (WP_013066067.1, 456 aa)
- Srp, Signal recognition particle GTPase Srp/Ffh (COG0541): RCAP_RS01890 (WP_013066115.1, 502 aa)
- FtsY, Signal recognition particle GTPase FtsY (COG0552): RCAP_RS11805 (WP_013068098.1, 479 aa)
- YidC, Membrane protein insertase Oxa1/YidC/SpoIIIJ (COG0706): RCAP_RS01765 (WP_013066090.1, 615 aa)
Not found in this genome: Oxa1 (COG1422)

Pathway or system: Sec pathway.
